MapMan bin: Chromatin organisation > nucleosome remodeling > INO80 chromatin remodeling complex > component IES6
Species: Setaria viridis
Database: MapMan bin assignment (PLAZA 5.0)
Identifier: 12.4.3.4
Parent bin: Chromatin organisation > nucleosome remodeling > INO80 chromatin remodeling complex

Genes assigned to this bin (1):
- LOC117863646 (protein EIN6 ENHANCER)
